Propanoate degradation in [Brevibacterium] flavum

Class: Organic acid metabolism. Proteins placed by automatic annotation (unreviewed entries).

Member: aconitate hydratase (EC 4.2.1.3); 2-methylisocitrate dehydratase (EC 4.2.1.99). Genes: acnA (YH66_08135, A0A0F6Z5Y3)
  citrate = D-threo-isocitrate [RHEA:10336]
  (2S,3R)-3-hydroxybutane-1,2,3-tricarboxylate = 2-methyl-cis-aconitate + H2O [RHEA:17941]
Member: methylisocitrate lyase (EC 4.1.3.30). Genes: YH66_03595 (A0A0F6WPU4), YH66_03790 (A0A0F6Z4N3)
  (2S,3R)-3-hydroxybutane-1,2,3-tricarboxylate = pyruvate + succinate [RHEA:16809]
Member: 2-methylisocitrate dehydratase (EC 4.2.1.99). Genes: leuC (YH66_07005, A0A0F6Z698)
  (2S,3R)-3-hydroxybutane-1,2,3-tricarboxylate = 2-methyl-cis-aconitate + H2O [RHEA:17941]
